cyanide detoxification

Organism: Zea mays
Source: MaizeCyc Gramene table (computationally predicted pathway/genome database)

Reaction steps:
1. L-cysteine + hydrogen cyanide => hydrogen sulfide + 3-cyano-L-alanine + H+ (EC 4.4.1.9; L-3-CYANOALANINE-SYNTHASE-RXN)
   enzyme: L-3-cyanoalanine synthase, encoded by GBWI-79409
2. H+ + 2 H2O + 3-cyano-L-alanine => ammonium + L-aspartate (EC 3.5.5.4; 3.5.5.4-RXN)
   enzyme: Nitrile hydratase, encoded by GBWI-67744, GBWI-70794
3. H+ + H2O + 3-cyano-L-alanine <=> L-asparagine (EC 4.2.1.65; 3-CYANOALANINE-HYDRATASE-RXN)
   enzyme: Nitrile hydratase, encoded by GBWI-67744, GBWI-70794
   follows step 1

Genes (3): GBWI-79409, GBWI-67744, GBWI-70794

Identifier: ASPSYNII-PWY
Synonyms: asparagine biosynthesis II; β-cyanoalanine biosynthesis; cyanide detoxification
Pathway class: Degradation/Utilization/Assimilation - Other; L-asparagine Biosynthesis; Cyanide Detoxification
Linked pathways: hydrogen cyanide -> cyanide degradation
Evidence in the reference record: computational, curator inference
References: PMID 16786295, 11060302, 10889265

Summary (from the reference record of this pathway):
Since the early 1960s, studies have shown that C-14 labelled hydrocyanic acid can be incorporated to asparagine in the seedlings of an array of plants, including sorghum, barley, pea, flax, and soybean [PMID 4798760]. Enzymes that catalyze the two sequential reactions, β-cyanoalanine synthase and β-cyanoalanine hydrolase have been isolated and their enzyme activities have been confirmed in Arabidopsis and other higher plants[PMID 4627358, 11060302, 1055433, 10845460, 10889265]. However the significance of this pathway in asparagine biosynthesis is still not clear. It is argued that it may only serve a role in cyanide detoxification[PMID 4627358, 11060302]. Cyanide is toxic to all living cells. It is a by-product of ethylene biosynthesis in plants (see ethylene biosynthesis from methionine) and is detoxified to β-cyanoalanine, a non-protein amino acid. β-cyanoalanine is wide-spread in higher plants and is neurotoxic to many animals. It can serve as a plant defense molecule against predators. In many plants, β-cyanoalanine can be further metabolized to asparagine and aspartate[PMID 11060302]. In addition to be a byproduct of ethylene biosynthesis, cyanide is also released from cyanogenic plants, as a defense mechanism (see linamarin degradation).
